Organism: Peptoniphilus faecalis. Proteins placed by automatic annotation (unreviewed entries).

Sub-pathway: IMP from hypoxanthine
Step 1 of 1: hypoxanthine phosphoribosyltransferase (EC 2.4.2.8). Genes: BIV18_08180 (A0A1U7M1H3), BIV18_08905 (A0A1U7M1S1)
  IMP + diphosphate = hypoxanthine + 5-phospho-alpha-D-ribose 1-diphosphate [RHEA:17973]
  GMP + diphosphate = guanine + 5-phospho-alpha-D-ribose 1-diphosphate [RHEA:25424]

Pathway: IMP biosynthesis via salvage pathway (purine metabolism) in Peptoniphilus faecalis.
